Mitochondrial fatty acid beta-oxidation in Eudyptes filholi

Class: Lipid metabolism. Proteins placed by automatic annotation (unreviewed entries).

Member: long-chain-acyl-CoA dehydrogenase (EC 1.3.8.8). Genes: ACADL (FQV13_0009216, A0A8K0BPZ0)
  hexanoyl-CoA + oxidized [electron-transfer flavoprotein] + H(+) = (2E)-hexenoyl-CoA + reduced [electron-transfer flavoprotein] [RHEA:43464]
  oxidized [electron-transfer flavoprotein] + hexadecanoyl-CoA + H(+) = (2E)-hexadecenoyl-CoA + reduced [electron-transfer flavoprotein] [RHEA:43448]
  tetradecanoyl-CoA + oxidized [electron-transfer flavoprotein] + H(+) = (2E)-tetradecenoyl-CoA + reduced [electron-transfer flavoprotein] [RHEA:47316]
  dodecanoyl-CoA + oxidized [electron-transfer flavoprotein] + H(+) = (2E)-dodecenoyl-CoA + reduced [electron-transfer flavoprotein] [RHEA:47296]
  decanoyl-CoA + oxidized [electron-transfer flavoprotein] + H(+) = (2E)-decenoyl-CoA + reduced [electron-transfer flavoprotein] [RHEA:48176]
  octanoyl-CoA + oxidized [electron-transfer flavoprotein] + H(+) = (2E)-octenoyl-CoA + reduced [electron-transfer flavoprotein] [RHEA:48180]
  eicosanoyl-CoA + oxidized [electron-transfer flavoprotein] + H(+) = (2E)-eicosenoyl-CoA + reduced [electron-transfer flavoprotein] [RHEA:47236]
  octadecanoyl-CoA + oxidized [electron-transfer flavoprotein] + H(+) = (2E)-octadecenoyl-CoA + reduced [electron-transfer flavoprotein] [RHEA:47240]
  a long-chain 2,3-saturated fatty acyl-CoA + oxidized [electron-transfer flavoprotein] + H(+) = a long-chain (2E)-enoyl-CoA + reduced [electron-transfer flavoprotein] [RHEA:17721]
  oxidized [electron-transfer flavoprotein] + (9Z)-octadecenoyl-CoA + H(+) = (2E,9Z)-octadecadienoyl-CoA + reduced [electron-transfer flavoprotein] [RHEA:47300]
  (5Z)-tetradecenoyl-CoA + oxidized [electron-transfer flavoprotein] + H(+) = (2E,5Z)-tetradecadienoyl-CoA + reduced [electron-transfer flavoprotein] [RHEA:47448]
  docosanoyl-CoA + oxidized [electron-transfer flavoprotein] + H(+) = (2E)-docosenoyl-CoA + reduced [electron-transfer flavoprotein] [RHEA:47228]
  tetracosanoyl-CoA + oxidized [electron-transfer flavoprotein] + H(+) = (2E)-tetracosenoyl-CoA + reduced [electron-transfer flavoprotein] [RHEA:47232]
Member: medium-chain acyl-CoA dehydrogenase (EC 1.3.8.7). Genes: ACADM_1 (FQV13_0010098, A0A8K0FHP3)
  hexanoyl-CoA + oxidized [electron-transfer flavoprotein] + H(+) = (2E)-hexenoyl-CoA + reduced [electron-transfer flavoprotein] [RHEA:43464]
  tetradecanoyl-CoA + oxidized [electron-transfer flavoprotein] + H(+) = (2E)-tetradecenoyl-CoA + reduced [electron-transfer flavoprotein] [RHEA:47316]
  oxidized [electron-transfer flavoprotein] + hexadecanoyl-CoA + H(+) = (2E)-hexadecenoyl-CoA + reduced [electron-transfer flavoprotein] [RHEA:43448]
  dodecanoyl-CoA + oxidized [electron-transfer flavoprotein] + H(+) = (2E)-dodecenoyl-CoA + reduced [electron-transfer flavoprotein] [RHEA:47296]
  a medium-chain 2,3-saturated fatty acyl-CoA + oxidized [electron-transfer flavoprotein] + H(+) = a medium-chain (2E)-enoyl-CoA + reduced [electron-transfer flavoprotein] [RHEA:14477]
  pentanoyl-CoA + oxidized [electron-transfer flavoprotein] + H(+) = (2E)-pentenoyl-CoA + reduced [electron-transfer flavoprotein] [RHEA:43456]
  decanoyl-CoA + oxidized [electron-transfer flavoprotein] + H(+) = (2E)-decenoyl-CoA + reduced [electron-transfer flavoprotein] [RHEA:48176]
  octanoyl-CoA + oxidized [electron-transfer flavoprotein] + H(+) = (2E)-octenoyl-CoA + reduced [electron-transfer flavoprotein] [RHEA:48180]
